A KEGG organism pathway
Organism: Burkholderia lata (Prokaryotes > Bacteria > Betaproteobacteria > Burkholderia)
The steps and any description are KEGG's general ones. This genome's genes are matched to them by orthology.

Interactions and regulation (reference wiring, genes placed by orthology):
- Key: -> activation, -| inhibition, => induced expression, =| repressed expression, --- binding, -+- dissociation, ..> indirect effect, -/- lost interaction, ... state change.
- Bcep18194_A6189 [ptsI] -> Bcep18194_A6190 [ptsH]/Bcep18194_C7060 [ptsH] (phosphorylation)
- Bcep18194_A6190 [ptsH]/Bcep18194_C7060 [ptsH] -> Bcep18194_A6151 [nagE]; Bcep18194_C7243 [scrA]; Bcep18194_A6191 [manXa] (phosphorylation)
- Bcep18194_A6191 [manXa] is linked to D-Mannose 6-phosphate (relation type not given)
- Bcep18194_A6151 [nagE] is linked to N-Acetyl-D-glucosamine 6-phosphate (relation type not given)
- Bcep18194_C7243 [scrA] is linked to Sucrose 6-phosphate (relation type not given)
- Bcep18194_A6189 [ptsI] -> Bcep18194_A6152 [fruB]/Bcep18194_A6190 [ptsH]/Bcep18194_C7060 [ptsH] (phosphorylation)
- D-Mannose is linked to Bcep18194_A6191 [manXa] (relation type not given)
- N-Acetyl-D-glucosamine is linked to Bcep18194_A6151 [nagE] (relation type not given)
- Sucrose is linked to Bcep18194_C7243 [scrA] (relation type not given)
- Nitrogen is linked to Bcep18194_A6123 [ptsN]/Bcep18194_B2620 [ptsN] (relation type not given)

Genes:
- Bcep18194_A6123: putative PTS IIA-like nitrogen-regulatory protein PtsN [K02806; EC 2.7.1.-]
- Bcep18194_A6151: PTS system N-acetylglucosamine-specific IIB component, Glc family / PTS system N-acetylglucosamine-specific IIC component, Glc family [K02804; EC 2.7.1.193]
- Bcep18194_A6152: PTS system IIA component, Glc family / Phosphocarrier protein HPr [K23993; EC 2.7.3.9, 2.7.1.202]
- Bcep18194_A6189: phosphoenolpyruvate--protein phosphotransferase [K08483; EC 2.7.3.9]
- Bcep18194_A6190: HPrNtr [K02784]
- Bcep18194_A6191: PTS system fructose subfamily IIA component [K02793; EC 2.7.1.191]
- Bcep18194_B2620: putative PTS IIA-like nitrogen-regulatory protein PtsN [K02806; EC 2.7.1.-]
- Bcep18194_C7060: HPrNtr [K02784]
- Bcep18194_C7243: PTS system IIB component, Glc family / PTS system IIC component, Glc family [K02810; EC 2.7.1.211]

Compounds on the reference map, across all species:
Pyruvate; D-Glucose; Ascorbate; Phosphoenolpyruvate; Sucrose; D-Glucose 6-phosphate; D-Fructose; D-Galactose; N-Acetyl-D-glucosamine; D-Mannose; Cellobiose; Maltose; Lactose; D-Mannose 6-phosphate; D-Glucosamine; D-Glucosamine 6-phosphate; D-Fructose 1,6-bisphosphate; N-Acetyl-D-glucosamine 6-phosphate; Mannitol; D-Mannitol 1-phosphate; alpha,alpha'-Trehalose 6-phosphate; Nitrogen; D-Sorbitol; alpha,alpha-Trehalose; D-Fructose 1-phosphate; Sorbitol 6-phosphate; D-Galactose 6-phosphate; N-Acetyl-D-galactosamine; Salicin; Sorbose; Chitobiose; Galactitol; D-Glucoside; D-Galactosamine; N-Acetylmuramate; Sorbose 1-phosphate; Maltose 6'-phosphate; 2-Amino-2-deoxy-D-gluconate; 6-Phospho-beta-D-glucosyl-(1,4)-D-glucose; Lactose 6'-phosphate; Arbutin; Arbutin 6-phosphate; Salicin 6-phosphate; Galactitol 1-phosphate; N-Acetyl-D-galactosamine 6-phosphate; D-Galactosamine 6-phosphate; 2-O-(alpha-D-Mannosyl)-D-glycerate; L-Ascorbate 6-phosphate; Fructoselysine; Fructoselysine 6-phosphate; Sucrose 6-phosphate; N-Acetylmuramic acid 6-phosphate; 2-O-(6-Phospho-alpha-mannosyl)-D-glycerate; D-Glucosaminate-6-phosphate; Glucoselysine; Glucoselysine-6-phosphate; N,N'-Diacetylchitobiose 6'-phosphate

Name of this pathway: Phosphotransferase system (PTS) - Burkholderia lata
KEGG pathway bur02060
Class: Environmental Information Processing > Membrane transport

The phosphoenolpyruvate (PEP)-dependent phosphotransferase system (PTS) is a major mechanism used by bacteria for uptake of carbohydrates, particularly hexoses, hexitols, and disaccharides, where the source of energy is from PEP. The PTS consists of two general components, enzyme I (EI) and histidine phosphocarrier protein (HPr), and of membrane-bound sugar specific permeases (enzymes II). Each enzyme II (EII) complex consists of one or two hydrophobic integral membrane domains (domains C and D) and two hydrophilic domains (domains A and B). EII complexes may exist as distinct proteins or as a single multidomain protein. The PTS catalyzes the uptake of carbohydrates and their conversion into their respective phosphoesters during transport. There are four successive phosphoryl transfers in the PTS. Initial autophosphorylation of EI, using PEP as a substrate, is followed by transfer of the phosphoryl group from EI to HPr. EIIA catalyzes the self-phosphoryl transfer from HPr after which the phosphoryl group is transferred to histidine or cysteine residues of EIIB. The sugar is transported through the membrane-bound EIIC and is phosphorylated by the appropriate sugar-specific EIIB.

Related pathways:
- Fructose and mannose metabolism
